A KEGG organism pathway
Organism: Muriicola soli (Prokaryotes > Bacteria > Bacteroidota > Muriicola)
Derived from the reference map by orthology, which does not show that the pathway is active here.

[Reactions]
- epsilon-Caprolactone => 6-Hydroxyhexanoic acid. epsilon-Caprolactone + H2O <=> 6-Hydroxyhexanoic acid (R03751, EC 3.1.1.17). Catalysed by gluconolactonase: EQY75_12915.
- Cyclohexane => Cyclohexanol. Cyclohexane + Oxygen + NADH + H+ <=> Cyclohexanol + NAD+ + H2O (R06945, EC 1.14.15.3). Catalysed by alkane 1-monooxygenase: EQY75_13050.

This pathway is Caprolactam degradation - Muriicola soli.
KEGG pathway mur00930
Class: Metabolism > Xenobiotics biodegradation and metabolism
